A KEGG organism pathway
Organism: Hyla sarda (Sardinian treefrog) (Eukaryotes > Animals > Amphibians > Anura)
The steps and any description are KEGG's general ones. This genome's genes are matched to them by orthology.
Only part of this genome's gene assignments is listed here.

Reactions:
* L-Histidine => Urocanate. L-Histidine <=> Urocanate + Ammonia (R01168, EC 4.3.1.3). Catalysed by histidine ammonia-lyase: HAL (130369260).
* Urocanate => 4-Imidazolone-5-propanoate. 4-Imidazolone-5-propanoate <=> Urocanate + H2O (R02914, EC 4.2.1.49). Catalysed by urocanate hydratase: UROC1 (130276062).
* beta-Alanyl-N(pi)-methyl-L-histidine => N(pi)-Methyl-L-histidine. beta-Alanyl-N(pi)-methyl-L-histidine + H2O <=> beta-Alanine + N(pi)-Methyl-L-histidine (R03288, EC 3.4.13.20). Catalysed by beta-Ala-His dipeptidase: CNDP1 (130273914).
* Imidazole-4-acetaldehyde => Imidazole-4-acetate. Imidazole-4-acetaldehyde + NAD+ + H2O <=> Imidazole-4-acetate + NADH + H+ (R04065, EC 1.2.1.3). Catalysed by aldehyde dehydrogenase (NAD+): ALDH2 (130285022), ALDH16A1 (130294498); aldehyde dehydrogenase family 9 member A1: ALDH9A1 (130275525); aldehyde dehydrogenase family 7 member A1: ALDH7A1 (130287084).
* Carnosine => L-Histidine. Carnosine + H2O <=> beta-Alanine + L-Histidine (R01166, EC 3.4.13.18, 3.4.13.20). Catalysed by beta-Ala-His dipeptidase: CNDP1; cytosolic nonspecific dipeptidase: 130273916.

Name of this pathway: Histidine metabolism - Hyla sarda (Sardinian treefrog)
KEGG pathway hsq00340
Class: Metabolism > Amino acid metabolism
